Organism: Escherichia coli 55989. Proteins placed by automatic annotation (unreviewed entries).

Sub-pathway: D-glyceraldehyde 3-phosphate and glycerone phosphate from D-glucose
Step 4 of 4: fructose-bisphosphate aldolase (EC 4.1.2.13). Genes: fbaA (EC55989_3213, B7LFI1)
  beta-D-fructose 1,6-bisphosphate = D-glyceraldehyde 3-phosphate + dihydroxyacetone phosphate [RHEA:14729]

Sub-pathway: D-glyceraldehyde 3-phosphate from glycerone phosphate
Step 1 of 1: triose-phosphate isomerase (EC 5.3.1.1). Genes: tpiA (EC55989_4397, B7LA16)
  D-glyceraldehyde 3-phosphate = dihydroxyacetone phosphate [RHEA:18585]

Sub-pathway: pyruvate from D-glyceraldehyde 3-phosphate
Step 2 of 5: phosphoglycerate kinase (EC 2.7.2.3). Genes: pgk (EC55989_3214, B7LFI4)
  (2R)-3-phosphoglycerate + ATP = (2R)-3-phospho-glyceroyl phosphate + ADP [RHEA:14801]
Step 3 of 5: phosphoglycerate mutase (2,3-diphosphoglycerate-dependent) (EC 5.4.2.11); phosphoglycerate mutase (2,3-diphosphoglycerate-independent) (EC 5.4.2.12). Genes: gpmI (EC55989_4079, B7L738)
  (2R)-2-phosphoglycerate = (2R)-3-phosphoglycerate [RHEA:15901]
Step 5 of 5: pyruvate kinase (EC 2.7.1.40). Genes: pykF (EC55989_1843, B7L5M8), pykA (EC55989_2033, B7L7Q7)
  pyruvate + ATP = phosphoenolpyruvate + ADP + H(+) [RHEA:18157]

Pathway: glycolysis (carbohydrate degradation) in Escherichia coli 55989.
